A KEGG organism pathway
Organism: Lactobacillus kullabergensis (Prokaryotes > Bacteria > Bacilli > Lactobacillus)
The steps and any description are KEGG's general ones. This genome's genes are matched to them by orthology.
Only part of this genome's gene assignments is listed here.

## Reactions
- L-Alanine <=> D-Alanine (R00401, EC 5.1.1.1). Catalysed by alanine racemase: alr (DKL58_07235).
- D-Alanine => D-Alanyl-D-alanine. ATP + 2 D-Alanine <=> ADP + Orthophosphate + D-Alanyl-D-alanine (R01150, EC 6.3.2.4). Catalysed by D-alanine-D-alanine ligase: DKL58_00890.
- D-Alanine => O-D-Alanyl-poly(ribitol phosphate). ATP + D-Alanine + Poly(ribitol phosphate) <=> AMP + Diphosphate + O-D-Alanyl-poly(ribitol phosphate) (R02718, EC 6.1.1.13). Catalysed by D-alanine--poly(phosphoribitol) ligase subunit 1: dltA (DKL58_09280); D-alanine--poly(phosphoribitol) ligase subunit 2: DKL58_09270.
- L-Aspartate <=> D-Aspartate (R00491, EC 5.1.1.13). Catalysed by aspartate racemase: DKL58_01280.
- D-Glutamate => UDP-N-acetylmuramoyl-L-alanyl-D-glutamate. ATP + UDP-N-acetylmuramoyl-L-alanine + D-Glutamate <=> ADP + Orthophosphate + UDP-N-acetylmuramoyl-L-alanyl-D-glutamate (R02783, EC 6.3.2.9). Catalysed by UDP-N-acetylmuramoylalanine--D-glutamate ligase: DKL58_04190.
- L-Glutamate <=> D-Glutamate (R00260, EC 5.1.1.3). Catalysed by glutamate racemase: murI (DKL58_02185).
- LL-2,6-Diaminoheptanedioate <=> meso-2,6-Diaminoheptanedioate (R02735, EC 5.1.1.7). Catalysed by diaminopimelate epimerase: DKL58_09015.
- meso-2,6-Diaminoheptanedioate => L-Lysine. meso-2,6-Diaminoheptanedioate <=> L-Lysine + CO2 (R00451, EC 4.1.1.20). Catalysed by diaminopimelate decarboxylase: lysA (DKL58_09005).

This pathway is D-Amino acid metabolism - Lactobacillus kullabergensis.
KEGG pathway lkl00470
Class: Metabolism > Metabolism of other amino acids
